Cell wall organisation > cutin and suberin > cutin polyester biosynthesis > lysophospholipase (BDG)
Lolium perenne, MapMan bin assignment (PLAZA 5.0)

Identifier: 21.9.5.1
Parent bin: Cell wall organisation > cutin and suberin > cutin polyester biosynthesis

Genes assigned to this bin (3):
- V3.Lp_chr7_0.1G554
- V3.Lp_chr2_0G3044
- V3.Lp_chr1_0G10200
